Organism: Streptomyces xinghaiensis. Proteins placed by automatic annotation (unreviewed entries).

Sub-pathway: formate from pyruvate
Step 1 of 1: formate C-acetyltransferase (EC 2.3.1.54). Genes: pflB (SFRA_031495, A0A3R7FJT3)
  formate + acetyl-CoA = pyruvate + CoA [RHEA:11844]

Pathway: pyruvate fermentation (fermentation) in Streptomyces xinghaiensis.
